Folate biosynthesis - Jatrophihabitans sp. GAS493
KEGG pathway jat00790
Organism: Jatrophihabitans sp. GAS493 (Prokaryotes > Bacteria > Actinomycetota > Jatrophihabitans)
The steps and any description are KEGG's general ones. This genome's genes are matched to them by orthology.
Only part of this genome's gene assignments is listed here.
Class: Metabolism > Metabolism of cofactors and vitamins

## Reactions
* GTP => 2,5-Diamino-6-(5-phospho-D-ribosylamino)pyrimidin-4(3H)-one. GTP + 4 H2O <=> Formate + 2,5-Diamino-6-(5-phospho-D-ribosylamino)pyrimidin-4(3H)-one + 2 Orthophosphate (R00425, EC 3.5.4.25). Catalysed by 3,4-dihydroxy 2-butanone 4-phosphate synthase / GTP cyclohydrolase II: SAMN05892883_2973.
* Precursor Z => Molybdopterin. Precursor Z + 2 Thiocarboxy-[sulfur-carrier protein] <=> Molybdopterin + 2 Sulfur-carrier protein (R09395, EC 2.8.1.12). Catalysed by molybdopterin synthase catalytic subunit: SAMN05892883_1891.
